Pinene, camphor and geraniol degradation - Buttiauxella sp. 3AFRM03
KEGG pathway buf00907
Organism: Buttiauxella sp. 3AFRM03 (Prokaryotes > Bacteria > Enterobacteria > Buttiauxella)
The steps and any description are KEGG's general ones. This genome's genes are matched to them by orthology.
Class: Metabolism > Metabolism of terpenoids and polyketides

## Reactions
- 7-Methyl-3-oxo-6-octenoyl-CoA => 5-Methylhex-4-enoyl-CoA. 7-Methyl-3-oxo-6-octenoyl-CoA + CoA <=> 5-Methylhex-4-enoyl-CoA + Acetyl-CoA (R08091, EC 2.3.1.16). Catalysed by acetyl-CoA acyltransferase: fadA (D8682_14440), fadI (D8682_22325).
- (2E)-5-Methylhexa-2,4-dienoyl-CoA => 3-Hydroxy-5-methylhex-4-enoyl-CoA. (2E)-5-Methylhexa-2,4-dienoyl-CoA + H2O <=> 3-Hydroxy-5-methylhex-4-enoyl-CoA (R08093, EC 4.2.1.17). Catalysed by enoyl-CoA hydratase: D8682_03080; 3-hydroxyacyl-CoA dehydrogenase / enoyl-CoA hydratase / 3-hydroxybutyryl-CoA epimerase: fadJ (D8682_22330); 3-hydroxyacyl-CoA dehydrogenase / enoyl-CoA hydratase / 3-hydroxybutyryl-CoA epimerase / enoyl-CoA isomerase: fadB (D8682_14435).
- 3-Hydroxy-5-methylhex-4-enoyl-CoA => 5-Methyl-3-oxo-4-hexenoyl-CoA. 3-Hydroxy-5-methylhex-4-enoyl-CoA + NAD+ <=> 5-Methyl-3-oxo-4-hexenoyl-CoA + NADH + H+ (R08094, EC 1.1.1.35). Catalysed by 3-hydroxyacyl-CoA dehydrogenase / enoyl-CoA hydratase / 3-hydroxybutyryl-CoA epimerase: fadJ; 3-hydroxyacyl-CoA dehydrogenase / enoyl-CoA hydratase / 3-hydroxybutyryl-CoA epimerase / enoyl-CoA isomerase: fadB.
- 5-Methyl-3-oxo-4-hexenoyl-CoA => 3-Methylcrotonyl-CoA. 5-Methyl-3-oxo-4-hexenoyl-CoA + CoA <=> 3-Methylcrotonyl-CoA + Acetyl-CoA (R08095, EC 2.3.1.16). Catalysed by acetyl-CoA acyltransferase: fadA, fadI.
- cis-2-Methyl-5-isopropylhexa-2,5-dienoyl-CoA => 3-Hydroxy-2,6-dimethyl-5-methylene-heptanoyl-CoA. cis-2-Methyl-5-isopropylhexa-2,5-dienoyl-CoA + H2O <=> 3-Hydroxy-2,6-dimethyl-5-methylene-heptanoyl-CoA (R06411, EC 4.2.1.17). Catalysed by enoyl-CoA hydratase: D8682_03080; 3-hydroxyacyl-CoA dehydrogenase / enoyl-CoA hydratase / 3-hydroxybutyryl-CoA epimerase: fadJ; 3-hydroxyacyl-CoA dehydrogenase / enoyl-CoA hydratase / 3-hydroxybutyryl-CoA epimerase / enoyl-CoA isomerase: fadB.
- trans-2-Methyl-5-isopropylhexa-2,5-dienoyl-CoA => 3-Hydroxy-2,6-dimethyl-5-methylene-heptanoyl-CoA. trans-2-Methyl-5-isopropylhexa-2,5-dienoyl-CoA + H2O <=> 3-Hydroxy-2,6-dimethyl-5-methylene-heptanoyl-CoA (R06412, EC 4.2.1.17). Catalysed by enoyl-CoA hydratase: D8682_03080; 3-hydroxyacyl-CoA dehydrogenase / enoyl-CoA hydratase / 3-hydroxybutyryl-CoA epimerase: fadJ; 3-hydroxyacyl-CoA dehydrogenase / enoyl-CoA hydratase / 3-hydroxybutyryl-CoA epimerase / enoyl-CoA isomerase: fadB.
